Valine, leucine and isoleucine degradation - Conchiformibius kuhniae
KEGG pathway ckh00280
Organism: Conchiformibius kuhniae (Prokaryotes > Bacteria > Betaproteobacteria > Conchiformibius)
Projected from a reference pathway through KEGG orthologs, so not all of it need apply to this organism.
Class: Metabolism > Amino acid metabolism

[Reactions]
* Enzyme N6-(dihydrolipoyl)lysine => Enzyme N6-(lipoyl)lysine. Enzyme N6-(dihydrolipoyl)lysine + NAD+ <=> Enzyme N6-(lipoyl)lysine + NADH + H+ (R07618, EC 1.8.1.4). Catalysed by dihydrolipoyl dehydrogenase: lpdA (LVJ77_02030), LVJ77_06370.
* Acetyl-CoA <=> Acetoacetyl-CoA. 2 Acetyl-CoA <=> CoA + Acetoacetyl-CoA (R00238, EC 2.3.1.9). Catalysed by acetyl-CoA C-acetyltransferase: LVJ77_02075.
* Acetoacetate <=> Acetoacetyl-CoA. Succinyl-CoA + Acetoacetate <=> Succinate + Acetoacetyl-CoA (R00410, EC 2.8.3.5). Catalysed by 3-oxoacid CoA-transferase subunit B: LVJ77_02085.
